Organism: Lolium perenne
Source: MapMan bin assignment (PLAZA 5.0)

Component COI (3):
V3.Lp_chr3_0G20876, V3.Lp_chr4_0G22662, V3.Lp_chr1_0G15932

Component JAZ (1):
V3.Lp_chr2_0G5086

MapMan bin: Phytohormone action > jasmonic acid > perception and signal transduction > receptor complex
Identifier: 11.7.2.1
Parent bin: Phytohormone action > jasmonic acid > perception and signal transduction
Child terms with annotated genes: Phytohormone action > jasmonic acid > perception and signal transduction > receptor complex > component COI (3); Phytohormone action > jasmonic acid > perception and signal transduction > receptor complex > component JAZ (1)
